Menaquinone biosynthesis in Candidatus Pseudothioglobus singularis PS1

Class: Quinol/quinone metabolism. Proteins placed by automatic annotation (unreviewed entries).

Sub-pathway: menaquinol from 1,4-dihydroxy-2-naphthoate
Step 2 of 2: demethylmenaquinone methyltransferase (EC 2.1.1.163); 2-methoxy-6-polyprenyl-1,4-benzoquinol methylase (EC 2.1.1.201). Genes: ubiE (W908_00170, A0A0M4LN35)
  a 2-demethylmenaquinol + S-adenosyl-L-methionine = a menaquinol + S-adenosyl-L-homocysteine + H(+) [RHEA:42640]
  a 2-methoxy-6-(all-trans-polyprenyl)benzene-1,4-diol + S-adenosyl-L-methionine = a 5-methoxy-2-methyl-3-(all-trans-polyprenyl)benzene-1,4-diol + S-adenosyl-L-homocysteine + H(+) [RHEA:28286]
